# Rps6ka6
Organism: Rattus norvegicus (translated from human by orthology)
Identifier: A0A8I6AQN6

Regulation collected from pathway and interaction resources:
1. Rps6ka6 activates Rps6ka6 [HINT, SIGNOR; PMID 34261798, 15632195]
2. Hnf4a acts on Rps6ka6 [SPIKE; PMID 15615695]
3. Mapk3 (Mitogen-activated protein kinase 3) activates Rps6ka6 [HINT, KEGG-MEDICUS, Wang; PMID 32707033]
4. Signalling regulators without a cited paper, each activates Rps6ka6: A6KRD4, Ephb2, Mapk7 [KEGG]; Mapk1 [KEGG, KEGG-MEDICUS, Wang]
5. A0A0G2JSI8 regulates transcription of Rps6ka6 [HTRIdb; PMID 20610535]